Glycerophospholipid metabolism in Sphingobium boeckii

Class: Membrane lipid metabolism. Proteins placed by automatic annotation (unreviewed entries).

Member: glycerol-3-phosphate dehydrogenase [NAD(P)(+)] (EC 1.1.1.94); glycerol-3-phosphate dehydrogenase (NAD(+)) (EC 1.1.1.8). Genes: gpsA (FHS49_000403, A0A7W9AEW5)
  sn-glycerol 3-phosphate + NAD(+) = dihydroxyacetone phosphate + NADH + H(+) [RHEA:11092]
  sn-glycerol 3-phosphate + NADP(+) = dihydroxyacetone phosphate + NADPH + H(+) [RHEA:11096]
